EMBL GEMs Thermosyntropha lipolytica DSM 11003: Citric Acid Cycle
Organism: Thermosyntropha lipolytica DSM 11003
6 reactions and 7 genes.
The model file names no subsystems; reactions are grouped by the subsystem or pathway that their identifiers have in BiGG, VMH, KEGG or MetaCyc, so a group may be only a fragment of its pathway.

1. Aconitase (ACONT), EC 4.2.1.3
   Citrate ⇌ Isocitrate  (cytosol)
   Genes: WP_073090530.1 and WP_073090533.1

2. Isocitrate dehydrogenase (NADP) (ICDHyr), EC 1.1.1.42
   Isocitrate + NADP+ ⇌ 2-Oxoglutarate + CO2 + NADPH  (cytosol)
   Genes: WP_073090528.1

3. Citrate lyase (CITL), EC 4.1.3.6
   Citrate → Acetate + Oxaloacetate  (cytosol)

4. Malate dehydrogenase (MDH), EC 1.1.1.37
   L-Malate + NAD+ ⇌ H+ + NADH + Oxaloacetate  (cytosol)
   Genes: WP_073092687.1

5. Fumarase (FUM), EC 4.2.1.2
   Fumarate + H2O ⇌ L-Malate  (cytosol)
   Genes: WP_073090933.1 and WP_073090936.1

6. Succinate dehydrogenase (SUCD1), EC 1.3.5.1
   FADH2 + Fumarate → FAD + Succinate  (cytosol)
   Genes: WP_073092864.1